ecModel_batch_improved (Yeast-Species-GEMs, ec_Tetrapisispora_blattae_GEM): Oxidative phosphorylation
Organism: Henningerozyma blattae
27 reactions and 64 genes.

1. ATPase, cytosolic, EC 3.6.1.5, 3.6.3.6
   ATP [cytoplasm] + H2O [cytoplasm] -> ADP [cytoplasm] + H+ [extracellular] + phosphate [cytoplasm]
   Genes: I2GUV4_TETBL

2. inorganic diphosphatase, EC 3.6.1.1
   diphosphate + H2O -> H+ + 2 phosphate  (cytoplasm)
   Genes: I2H5G9_TETBL

3. inorganic diphosphatase, EC 3.6.1.1
   diphosphate + H2O -> H+ + 2 phosphate  (mitochondrion)
   Genes: I2H1B9_TETBL

4. V-ATPase, Golgi, EC 3.1.-.-, 3.6.3.14
   ATP [cytoplasm] + H+ [cytoplasm] + H2O [cytoplasm] -> ADP [cytoplasm] + 2 H+ [Golgi] + phosphate [cytoplasm]
   Genes: (I2H0Y2_TETBL and I2H3J4_TETBL and I2H0S9_TETBL and I2H6N5_TETBL and I2H6K5_TETBL and I2GXH0_TETBL and I2GVD2_TETBL and I2GUT0_TETBL and I2GZA2_TETBL and I2GYJ6_TETBL and I2H4D8_TETBL and I2GV70_TETBL and I2H8P1_TETBL) or (I2H0Y2_TETBL and I2H3J4_TETBL and I2H0S9_TETBL and I2H6N5_TETBL and I2H6K5_TETBL and I2GXH0_TETBL and I2GVD2_TETBL and I2GUT0_TETBL and I2GZA2_TETBL and I2H0Q6_TETBL and I2H4D8_TETBL and I2GV70_TETBL and I2H8P1_TETBL)

5. V-ATPase, vacuole, EC 3.1.-.-, 3.6.3.14
   ATP [cytoplasm] + H+ [cytoplasm] + H2O [cytoplasm] -> ADP [cytoplasm] + 2 H+ [vacuole] + phosphate [cytoplasm]
   Genes: (I2H0Y2_TETBL and I2H3J4_TETBL and I2H0S9_TETBL and I2H6N5_TETBL and I2H6K5_TETBL and I2GXH0_TETBL and I2GVD2_TETBL and I2GUT0_TETBL and I2GZA2_TETBL and I2GYJ6_TETBL and I2H4D8_TETBL and I2GV70_TETBL and I2H8P1_TETBL) or (I2H0Y2_TETBL and I2H3J4_TETBL and I2H0S9_TETBL and I2H6N5_TETBL and I2H6K5_TETBL and I2GXH0_TETBL and I2GVD2_TETBL and I2GUT0_TETBL and I2GZA2_TETBL and I2H0Q6_TETBL and I2H4D8_TETBL and I2GV70_TETBL and I2H8P1_TETBL)

6. ATP synthase (arm)
   ADP [mitochondrion] + 3 H+ [cytoplasm] + phosphate [mitochondrion] -> pmet_r_0226 [mitochondrion]
   Genes: (I2H8Q6_TETBL and I2H782_TETBL and I2H6M2_TETBL and I2H186_TETBL and I2GVG6_TETBL and I2GWD6_TETBL and I2H627_TETBL and I2GXB1_TETBL and I2H8E6_TETBL) or (I2H8Q6_TETBL and I2H782_TETBL and I2H6M2_TETBL and I2H186_TETBL and I2GWD6_TETBL and I2H627_TETBL and I2GXB1_TETBL and I2H8E6_TETBL and I2H0H9_TETBL) or (I2H8Q6_TETBL and I2H782_TETBL and I2H6M2_TETBL and I2H186_TETBL and I2GVG6_TETBL and I2GWD6_TETBL and I2H9Q9_TETBL and I2H627_TETBL and I2GXB1_TETBL and I2GWU0_TETBL and I2GZY3_TETBL and I2H4U2_TETBL and I2H8E6_TETBL)

7. ATP synthase (No1)
   pmet_r_0226 [mitochondrion] + 2.8842e-07 prot_I2GVG6 [cytoplasm] + 2.8842e-07 prot_I2GWD6 [cytoplasm] + 2.8842e-07 prot_I2GXB1 [cytoplasm] + 2.8842e-07 prot_I2H186 [cytoplasm] + 2.8842e-07 prot_I2H627 [cytoplasm] + 2.8842e-07 prot_I2H6M2 [cytoplasm] + 2.8842e-07 prot_I2H782 [cytoplasm] + 2.8842e-07 prot_I2H8E6 [cytoplasm] + 2.8842e-07 prot_I2H8Q6 [cytoplasm] -> ATP [mitochondrion] + 2 H+ [mitochondrion] + H2O [mitochondrion]
   Genes: I2H8Q6_TETBL and I2H782_TETBL and I2H6M2_TETBL and I2H186_TETBL and I2GVG6_TETBL and I2GWD6_TETBL and I2H627_TETBL and I2GXB1_TETBL and I2H8E6_TETBL

8. ATP synthase (No2)
   pmet_r_0226 [mitochondrion] + 2.8842e-07 prot_I2GWD6 [cytoplasm] + 2.8842e-07 prot_I2GXB1 [cytoplasm] + 2.8842e-07 prot_I2H186 [cytoplasm] + 2.8842e-07 prot_I2H627 [cytoplasm] + 2.8842e-07 prot_I2H6M2 [cytoplasm] + 2.8842e-07 prot_I2H782 [cytoplasm] + 2.8842e-07 prot_I2H8E6 [cytoplasm] + 2.8842e-07 prot_I2H8Q6 [cytoplasm] + 2.8842e-07 prot_I2H0H9 [cytoplasm] -> ATP [mitochondrion] + 2 H+ [mitochondrion] + H2O [mitochondrion]
   Genes: I2H8Q6_TETBL and I2H782_TETBL and I2H6M2_TETBL and I2H186_TETBL and I2GWD6_TETBL and I2H627_TETBL and I2GXB1_TETBL and I2H8E6_TETBL and I2H0H9_TETBL

9. ATP synthase (No3)
   pmet_r_0226 [mitochondrion] + 2.8842e-07 prot_I2GVG6 [cytoplasm] + 2.8842e-07 prot_I2GWD6 [cytoplasm] + 2.8842e-07 prot_I2GXB1 [cytoplasm] + 2.8842e-07 prot_I2H186 [cytoplasm] + 2.8842e-07 prot_I2H627 [cytoplasm] + 2.8842e-07 prot_I2H6M2 [cytoplasm] + 2.8842e-07 prot_I2H782 [cytoplasm] + 2.8842e-07 prot_I2H8E6 [cytoplasm] + 2.8842e-07 prot_I2H8Q6 [cytoplasm] + 2.8842e-07 prot_I2GWU0 [cytoplasm] + 2.8842e-07 prot_I2GZY3 [cytoplasm] + 2.8842e-07 prot_I2H4U2 [cytoplasm] + 2.8842e-07 prot_I2H9Q9 [cytoplasm] -> ATP [mitochondrion] + 2 H+ [mitochondrion] + H2O [mitochondrion]
   Genes: I2H8Q6_TETBL and I2H782_TETBL and I2H6M2_TETBL and I2H186_TETBL and I2GVG6_TETBL and I2GWD6_TETBL and I2H9Q9_TETBL and I2H627_TETBL and I2GXB1_TETBL and I2GWU0_TETBL and I2GZY3_TETBL and I2H4U2_TETBL and I2H8E6_TETBL

10. Heme O synthase (No1)
   farnesyl diphosphate [mitochondrion] + ferroheme b [mitochondrion] + H2O [mitochondrion] + 8.4175e-05 prot_I2H2M8 [cytoplasm] -> diphosphate [mitochondrion] + heme o [mitochondrion]
   Genes: I2H2M8_TETBL

11. acetyl-CoA ACP transacylase
   acetyl-CoA + ACP1 -> acetyl-ACP + CoA  (mitochondrion)
   Genes: I2H550_TETBL

12. B-ketoacyl-ACP synthase (acetoacetyl-ACP), EC 2.3.1.41
   acetyl-ACP + carboxyacetyl-ACP + H+ -> CO2 + ACP1 + acetoacetyl-ACP  (mitochondrion)
   Genes: I2H1K7_TETBL and I2H550_TETBL

13. malonyl-CoA-ACP transacylase, EC 2.3.1.39
   malonyl-CoA + ACP1 -> carboxyacetyl-ACP + CoA  (mitochondrion)
   Genes: I2H550_TETBL and I2GYN9_TETBL

14. B-ketoacyl-ACP synthase (3-oxo-hexanoyl-ACP), EC 2.3.1.41
   carboxyacetyl-ACP + H+ + butanoyl-ACP -> CO2 + ACP1 + 3-oxo-hexanoyl-ACP  (mitochondrion)
   Genes: I2H1K7_TETBL and I2H550_TETBL

15. B-ketoacyl-ACP synthase (3-oxo-octanoyl-ACP), EC 2.3.1.41
   carboxyacetyl-ACP + H+ + hexanoyl-ACP -> CO2 + ACP1 + 3-oxo-octanoyl-ACP  (mitochondrion)
   Genes: I2H1K7_TETBL and I2H550_TETBL

16. malonyl-CoA-ACP transacylase (reversible), EC 2.3.1.39
   carboxyacetyl-ACP + CoA -> malonyl-CoA + ACP1  (mitochondrion)
   Genes: I2H550_TETBL and I2GYN9_TETBL

17. acetyl-CoA ACP transacylase (reversible)
   acetyl-ACP + CoA -> acetyl-CoA + ACP1  (mitochondrion)
   Genes: I2H550_TETBL

18. ferrocytochrome-c:oxygen oxidoreductase (arm)
   ferrocytochrome c + 1.266 H+ + 0.25 oxygen -> pmet_r_0438  (mitochondrion)
   Genes: (I2GWC8_TETBL and I2H3D5_TETBL and I2H2X1_TETBL and I2H5C8_TETBL and I2H164_TETBL and I2GZY7_TETBL and I2GWC9_TETBL and I2GYW5_TETBL and I2GZ56_TETBL) or (I2GWC8_TETBL and I2H3D5_TETBL and I2H2X1_TETBL and I2H5C8_TETBL and I2H164_TETBL and I2GZY9_TETBL and I2GWC9_TETBL and I2GYW5_TETBL and I2GZ56_TETBL) or (I2GWC8_TETBL and I2H3D5_TETBL and I2H2X1_TETBL and I2H2W8_TETBL and I2H164_TETBL and I2GZY7_TETBL and I2GWC9_TETBL and I2GYW5_TETBL and I2GZ56_TETBL) or (I2GWC8_TETBL and I2H3D5_TETBL and I2H2X1_TETBL and I2H2W8_TETBL and I2H164_TETBL and I2GZY9_TETBL and I2GWC9_TETBL and I2GYW5_TETBL and I2GZ56_TETBL) or (I2H5E6_TETBL and I2GWC8_TETBL and I2H970_TETBL and I2H972_TETBL and I2GXW5_TETBL and I2H9I6_TETBL) or (I2H211_TETBL and I2GWC8_TETBL and I2H970_TETBL and I2H972_TETBL and I2GXW5_TETBL and I2H9I6_TETBL)

19. ferrocytochrome-c:oxygen oxidoreductase (No1)
   2.3148e-05 prot_I2H3D5 [cytoplasm] + pmet_r_0438 [mitochondrion] + 2.3148e-05 prot_I2GWC8 [cytoplasm] + 2.3148e-05 prot_I2GWC9 [cytoplasm] + 2.3148e-05 prot_I2GYW5 [cytoplasm] + 2.3148e-05 prot_I2GZ56 [cytoplasm] + 2.3148e-05 prot_I2GZY7 [cytoplasm] + 2.3148e-05 prot_I2H164 [cytoplasm] + 2.3148e-05 prot_I2H2X1 [cytoplasm] + 2.3148e-05 prot_I2H5C8 [cytoplasm] -> ferricytochrome c [mitochondrion] + 0.633 H+ [cytoplasm] + 0.5 H2O [mitochondrion]
   Genes: I2GWC8_TETBL and I2H3D5_TETBL and I2H2X1_TETBL and I2H5C8_TETBL and I2H164_TETBL and I2GZY7_TETBL and I2GWC9_TETBL and I2GYW5_TETBL and I2GZ56_TETBL

20. ubiquinol:ferricytochrome c reductase (No1)
   2 ferricytochrome c [mitochondrion] + 1.266 H+ [mitochondrion] + ubiquinol-6 [mitochondrion] + 2.6838e-06 prot_I2H3D5 [cytoplasm] + 2.6838e-06 prot_I2GWM9 [cytoplasm] + 2.6838e-06 prot_I2GX68 [cytoplasm] + 2.6838e-06 prot_I2GYY4 [cytoplasm] + 2.6838e-06 prot_I2GZB7 [cytoplasm] + 2.6838e-06 prot_I2H1Z9 [cytoplasm] + 2.6838e-06 prot_I2H2V2 [cytoplasm] + 2.6838e-06 prot_I2H608 [cytoplasm] + 2.6838e-06 prot_I2H9V0 [cytoplasm] -> 2 ferrocytochrome c [mitochondrion] + 2.532 H+ [cytoplasm] + ubiquinone-6 [mitochondrion]
   Genes: I2H608_TETBL and I2GWM9_TETBL and I2H2V2_TETBL and I2H3D5_TETBL and I2H9V0_TETBL and I2H1Z9_TETBL and I2GZB7_TETBL and I2GX68_TETBL and I2GYY4_TETBL

21. ferrocytochrome-c:oxygen oxidoreductase (No2)
   2.3148e-05 prot_I2H3D5 [cytoplasm] + pmet_r_0438 [mitochondrion] + 2.3148e-05 prot_I2GWC8 [cytoplasm] + 2.3148e-05 prot_I2GWC9 [cytoplasm] + 2.3148e-05 prot_I2GYW5 [cytoplasm] + 2.3148e-05 prot_I2GZ56 [cytoplasm] + 2.3148e-05 prot_I2H164 [cytoplasm] + 2.3148e-05 prot_I2H2X1 [cytoplasm] + 2.3148e-05 prot_I2H5C8 [cytoplasm] + 2.3148e-05 prot_I2GZY9 [cytoplasm] -> ferricytochrome c [mitochondrion] + 0.633 H+ [cytoplasm] + 0.5 H2O [mitochondrion]
   Genes: I2GWC8_TETBL and I2H3D5_TETBL and I2H2X1_TETBL and I2H5C8_TETBL and I2H164_TETBL and I2GZY9_TETBL and I2GWC9_TETBL and I2GYW5_TETBL and I2GZ56_TETBL

22. ferrocytochrome-c:oxygen oxidoreductase (No3)
   2.3148e-05 prot_I2H3D5 [cytoplasm] + pmet_r_0438 [mitochondrion] + 2.3148e-05 prot_I2GWC8 [cytoplasm] + 2.3148e-05 prot_I2GWC9 [cytoplasm] + 2.3148e-05 prot_I2GYW5 [cytoplasm] + 2.3148e-05 prot_I2GZ56 [cytoplasm] + 2.3148e-05 prot_I2GZY7 [cytoplasm] + 2.3148e-05 prot_I2H164 [cytoplasm] + 2.3148e-05 prot_I2H2X1 [cytoplasm] + 2.3148e-05 prot_I2H2W8 [cytoplasm] -> ferricytochrome c [mitochondrion] + 0.633 H+ [cytoplasm] + 0.5 H2O [mitochondrion]
   Genes: I2GWC8_TETBL and I2H3D5_TETBL and I2H2X1_TETBL and I2H2W8_TETBL and I2H164_TETBL and I2GZY7_TETBL and I2GWC9_TETBL and I2GYW5_TETBL and I2GZ56_TETBL

23. ferrocytochrome-c:oxygen oxidoreductase (No4)
   2.3148e-05 prot_I2H3D5 [cytoplasm] + pmet_r_0438 [mitochondrion] + 2.3148e-05 prot_I2GWC8 [cytoplasm] + 2.3148e-05 prot_I2GWC9 [cytoplasm] + 2.3148e-05 prot_I2GYW5 [cytoplasm] + 2.3148e-05 prot_I2GZ56 [cytoplasm] + 2.3148e-05 prot_I2H164 [cytoplasm] + 2.3148e-05 prot_I2H2X1 [cytoplasm] + 2.3148e-05 prot_I2GZY9 [cytoplasm] + 2.3148e-05 prot_I2H2W8 [cytoplasm] -> ferricytochrome c [mitochondrion] + 0.633 H+ [cytoplasm] + 0.5 H2O [mitochondrion]
   Genes: I2GWC8_TETBL and I2H3D5_TETBL and I2H2X1_TETBL and I2H2W8_TETBL and I2H164_TETBL and I2GZY9_TETBL and I2GWC9_TETBL and I2GYW5_TETBL and I2GZ56_TETBL

24. ferrocytochrome-c:oxygen oxidoreductase (No5)
   pmet_r_0438 [mitochondrion] + 2.3148e-05 prot_I2GWC8 [cytoplasm] + 2.3148e-05 prot_I2GXW5 [cytoplasm] + 2.3148e-05 prot_I2H5E6 [cytoplasm] + 2.3148e-05 prot_I2H970 [cytoplasm] + 2.3148e-05 prot_I2H972 [cytoplasm] + 2.3148e-05 prot_I2H9I6 [cytoplasm] -> ferricytochrome c [mitochondrion] + 0.633 H+ [cytoplasm] + 0.5 H2O [mitochondrion]
   Genes: I2H5E6_TETBL and I2GWC8_TETBL and I2H970_TETBL and I2H972_TETBL and I2GXW5_TETBL and I2H9I6_TETBL

25. ferrocytochrome-c:oxygen oxidoreductase (No6)
   pmet_r_0438 [mitochondrion] + 2.3148e-05 prot_I2GWC8 [cytoplasm] + 2.3148e-05 prot_I2GXW5 [cytoplasm] + 2.3148e-05 prot_I2H970 [cytoplasm] + 2.3148e-05 prot_I2H972 [cytoplasm] + 2.3148e-05 prot_I2H9I6 [cytoplasm] + 2.3148e-05 prot_I2H211 [cytoplasm] -> ferricytochrome c [mitochondrion] + 0.633 H+ [cytoplasm] + 0.5 H2O [mitochondrion]
   Genes: I2H211_TETBL and I2GWC8_TETBL and I2H970_TETBL and I2H972_TETBL and I2GXW5_TETBL and I2H9I6_TETBL

26. succinate dehydrogenase (ubiquinone-6) (No1)
   succinate [mitochondrion] + ubiquinone-6 [mitochondrion] + 1.6633e-06 prot_I2GXD6 [cytoplasm] + 1.6633e-06 prot_I2H497 [cytoplasm] + 1.6633e-06 prot_I2H7H7 [cytoplasm] + 1.6633e-06 prot_I2H7N6 [cytoplasm] -> fumarate [mitochondrion] + ubiquinol-6 [mitochondrion]
   Genes: I2H7N6_TETBL and I2GXD6_TETBL and I2H7H7_TETBL and I2H497_TETBL

27. succinate dehydrogenase (ubiquinone-6) (reversible) (No1)
   fumarate [mitochondrion] + ubiquinol-6 [mitochondrion] + 4.6296e-06 prot_I2GXD6 [cytoplasm] + 4.6296e-06 prot_I2H497 [cytoplasm] + 4.6296e-06 prot_I2H7H7 [cytoplasm] + 4.6296e-06 prot_I2H7N6 [cytoplasm] -> succinate [mitochondrion] + ubiquinone-6 [mitochondrion]
   Genes: I2H7N6_TETBL and I2GXD6_TETBL and I2H7H7_TETBL and I2H497_TETBL